One subsystem of EMBL GEMs Acetobacter aceti TMW2 1153, a genome-scale metabolic model of Acetobacter aceti TMW2 1153: 85 reactions and 48 genes.
The model file names no subsystems; reactions are grouped by the subsystem or pathway that their identifiers have in BiGG, VMH, KEGG or MetaCyc, so a group may be only a fragment of its pathway.

- 2',3'-Cyclic UMP + H2O => 3'-UMP + H+ in the periplasm. 2',3'-cyclic-nucleotide phosphodiesterase (UMP) (periplasm) (EC 3.1.4.16), encoded by WP_077813625.1.
- 3'-UMP + H2O => Phosphate + Uridine in the periplasm. 3'-nucleotidase (UMP) (periplasm) (EC 3.1.3.6), encoded by WP_077813625.1.
- 2',3'-Cyclic CMP + H2O => 3'-cmp + H+ in the periplasm. 2',3'-cyclic-nucleotide phosphodiesterase (CMP) (periplasm) (EC 3.1.4.16), encoded by WP_077813625.1.
- 3'-cmp + H2O => Cytidine + Phosphate in the periplasm. 3'-nucleotidase (CMP) (periplasm) (EC 3.1.3.6), encoded by WP_077813625.1.
- 2',3'-Cyclic AMP + H2O => 3'-AMP + H+ in the periplasm. 2',3'-cyclic-nucleotide phosphodiesterase (AMP) (periplasm) (EC 3.1.4.16), encoded by WP_077813625.1.
- 3'-AMP + H2O => Adenosine + Phosphate in the periplasm. 3'-nucleotidase (AMP) (periplasm) (EC 3.1.3.6), encoded by WP_077813625.1.
- 2',3'-Cyclic GMP + H2O => 3'-GMP + H+ in the periplasm. 2',3'-cyclic-nucleotide phosphodiesterase (GMP) (periplasm) (EC 3.1.4.16), encoded by WP_077813625.1.
- 3'-GMP + H2O => Guanosine + Phosphate in the periplasm. 3'-nucleotidase (GMP) (periplasm) (EC 3.1.3.6), encoded by WP_077813625.1.
- AMP + ATP <=> 2 ADP in the cytosol. Adenylate kinase (EC 2.7.4.3), encoded by WP_077811596.1.
- AMP + GTP <=> ADP + GDP in the cytosol. Adentylate kinase (GTP) (EC 2.7.4.4), encoded by WP_077811596.1.
- ATP => CAMP + Diphosphate in the cytosol. Adenylate cyclase (EC 4.6.1.1), no gene assigned.
- CAMP + H2O => AMP + H+ in the cytosol. 3',5'-cyclic-nucleotide phosphodiesterase (EC 3.1.4.53), encoded by WP_077813324.1.
- Adenine + 5-Phospho-alpha-D-ribose 1-diphosphate => AMP + Diphosphate in the cytosol. Adenine phosphoribosyltransferase (EC 2.4.2.8), encoded by WP_077811772.1.
- ATP + H+ + H2O => ITP + Ammonium in the cytosol. ATP amine hydrolysis (spontaneous) (EC 3.5.4.18), spontaneous (no gene).
- AMP + ITP <=> ADP + IDP in the cytosol. Adentylate kinase (ITP), encoded by WP_077811596.1.
- H2O + ITP => H+ + IMP + Diphosphate in the cytosol. Nucleoside triphosphate pyrophosphorylase (itp) (EC 3.6.1.8), encoded by WP_077811637.1.
- Cytosine + H+ + H2O => Ammonium + Uracil in the cytosol. Cytosine deaminase (EC 3.5.4.1), encoded by WP_077812473.1 or WP_077814275.1.
- H+ + NADH + O2 + Uracil => NAD+ + Ureidoacrylate peracid in the cytosol. Pyrimidine oxygenase, encoded by WP_077812457.1 and WP_077814226.1.
- H2O + Ureidoacrylate peracid => Carbamate + H+ + Peroxyaminoacrylate in the cytosol. Peroxyureidoacrylate hydrolase (EC 3.5.1.110), encoded by WP_077814504.1.
- Carbamate + 2 H+ => CO2 + Ammonium in the cytosol. Carbamate deaminase (EC 4.2.1.104), spontaneous (no gene).
- NADH + Peroxyaminoacrylate => 3-Aminoacrylate + H2O + NAD+ in the cytosol. Peroxyaminoacrylate reductase, encoded by WP_077812187.1.
- 3-Aminoacrylate + H+ + H2O => Malonate semialdehyde + Ammonium in the cytosol. 3-aminoacrylate hydrolase (EC 3.5.1.-), encoded by WP_077813731.1.
- H+ + Malonate semialdehyde + NADPH => 3-Hydroxypropanoate + NADP+ in the cytosol. Malonic semialdehyde reductase (EC 1.1.1.298), encoded by WP_077811825.1 or WP_077814020.1.
- 5-Phospho-alpha-D-ribose 1-diphosphate + Uracil => Diphosphate + UMP in the cytosol. Uracil phosphoribosyltransferase (EC 2.4.2.9), encoded by WP_077814324.1.
- H2O + UMP => Phosphate + Uridine in the cytosol. 5'-nucleotidase (UMP) (EC 3.1.3.5), encoded by WP_077813625.1.
- ATP + UMP <=> ADP + UDP in the cytosol. UMP kinase (EC 2.7.4.4), encoded by WP_077812699.1 or WP_077813474.1.
- ATP + CMP <=> ADP + CDP in the cytosol. Cytidylate kinase (CMP) (EC 2.7.4.25), encoded by WP_077812699.1 or WP_077813474.1.
- ATP + CDP <=> ADP + CTP in the cytosol. Nucleoside-diphosphate kinase (ATP:CDP) (EC 2.7.4.6), encoded by WP_077812167.1.
- CTP + H2O => CMP + H+ + Diphosphate in the cytosol. Nucleoside triphosphate pyrophosphorylase (ctp) (EC 3.6.1.8), encoded by WP_077813278.1 or WP_077814338.1.
- CDP + Reduced thioredoxin => DCDP + H2O + Oxidized thioredoxin in the cytosol. Ribonucleoside-diphosphate reductase (CDP) (EC 1.17.4.1), encoded by WP_077813611.1 or WP_077813770.1 or (WP_077813245.1 and WP_077813246.1).
- ATP + DCMP <=> ADP + DCDP in the cytosol. Cytidylate kinase (dCMP) (EC 2.7.4.25), encoded by WP_077812699.1 or WP_077813474.1.
- ATP + DCDP <=> ADP + DCTP in the cytosol. Nucleoside-diphosphate kinase (ATP:dCDP) (EC 2.7.4.6), encoded by WP_077812167.1.
- DCTP + H+ + H2O => DUTP + Ammonium in the cytosol. DCTP deaminase (EC 3.5.4.13), encoded by WP_077812964.1.
- DUTP + H2O => DUMP + H+ + Diphosphate in the cytosol. DUTP diphosphatase (EC 3.6.1.23), encoded by WP_077813045.1.
- DUMP + H2O => Deoxyuridine + Phosphate in the cytosol. 5'-nucleotidase (dUMP) (EC 3.1.3.89), encoded by WP_077813625.1.
- ATP + Deoxyuridine => ADP + DUMP + H+ in the cytosol. Deoxyuridine kinase (ATP:Deoxyuridine) (EC 2.7.1.21), no gene assigned.
- DUMP + 5,10-Methylenetetrahydrofolate => 7,8-Dihydrofolate + DTMP in the cytosol. Thymidylate synthase (EC 2.1.1.45), encoded by WP_077812196.1.
- ATP + DTMP <=> ADP + DTDP in the cytosol. DTMP kinase (EC 2.7.4.9), encoded by WP_077812814.1.
- ATP + DTDP <=> ADP + DTTP in the cytosol. Nucleoside-diphosphate kinase (ATP:dTDP) (EC 2.7.4.6), encoded by WP_077812167.1.
- DTTP + H2O => DTMP + H+ + Diphosphate in the cytosol. Nucleoside triphosphate pyrophosphorylase (dttp) (EC 3.6.1.19), encoded by WP_077813278.1.
- DTMP + H2O => Phosphate + Thymidine in the cytosol. 5'-nucleotidase (dTMP) (EC 3.1.3.89), encoded by WP_077813625.1.
- ATP + Thymidine => ADP + DTMP + H+ in the cytosol. Thymidine kinase (ATP:thymidine) (EC 2.7.1.21), no gene assigned.
- ATP + DUDP <=> ADP + DUTP in the cytosol. Nucleoside-diphosphate kinase (ATP:dUDP) (EC 2.7.4.6), encoded by WP_077812167.1.
- DCTP + H2O => DCMP + H+ + Diphosphate in the cytosol. Nucleoside triphosphate pyrophosphorylase (dctp) (EC 3.6.1.65), encoded by WP_077813278.1 or WP_077814338.1.
- DCMP + H2O => Deoxycytidine + Phosphate in the cytosol. 5'-nucleotidase (dCMP) (EC 3.1.3.89), encoded by WP_077813625.1.
- Deoxycytidine + H+ + H2O => Deoxyuridine + Ammonium in the cytosol. Deoxycytidine deaminase (EC 3.5.4.5), encoded by WP_077814311.1.
- 2 GTP => 2 Diphosphate + Cyclic diguanosine monophosphate in the cytosol. Diguanylate cyclase, encoded by WP_077812158.1 or WP_077812484.1 or WP_077812559.1 or WP_077812957.1 or WP_077813211.1 or WP_077813689.1 or WP_077814485.1.
- GTP + 2 H2O => GMP + 2 H+ + 2 Phosphate in the cytosol. GTP diphosphohydrolase (EC 3.6.1.5), encoded by WP_077813479.1.
- ATP + GMP <=> ADP + GDP in the cytosol. Guanylate kinase (GMP:ATP) (EC 2.7.4.8), encoded by WP_077814174.1.
- GMP + H2O => Guanosine + Phosphate in the cytosol. 5'-nucleotidase (GMP) (EC 3.1.3.5), encoded by WP_077813625.1.
- GTP + H+ + H2O => Ammonium + XTP in the cytosol. GTP amine hydrolysis (spontaneous), spontaneous (no gene).
- H2O + XTP => H+ + Diphosphate + Xanthosine 5'-phosphate in the cytosol. Nucleoside triphosphate pyrophosphorylase (xtp) (EC 3.6.1.66), encoded by WP_077811637.1.
- H2O + Xanthosine 5'-phosphate => Phosphate + Xanthosine in the cytosol. 5'-nucleotidase (XMP) (EC 3.1.3.5), encoded by WP_077813625.1.
- H2O + Xanthosine => D-Ribose + Xanthine in the cytosol. Xanthosine hydrolase (EC 3.2.2.1), encoded by WP_077811468.1.
- H2O + NAD+ + Xanthine => H+ + NADH + Urate in the cytosol. Xanthine dehydrogenase (EC 1.17.1.4), encoded by WP_077812469.1 or WP_077813583.1.
- 5-Phospho-alpha-D-ribose 1-diphosphate + Xanthine => Diphosphate + Xanthosine 5'-phosphate in the cytosol. Xanthine phosphoribosyltransferase (EC 2.4.2.8), encoded by WP_077812849.1.
- Guanine + H+ + H2O => Ammonium + Xanthine in the cytosol. Guanine deaminase (EC 3.5.4.3), encoded by WP_077814126.1.
- Guanine + 5-Phospho-alpha-D-ribose 1-diphosphate => GMP + Diphosphate in the cytosol. Guanine phosphoribosyltransferase (EC 2.4.2.8), encoded by WP_077811772.1 or WP_077812849.1.
- H2O + 5-Phosphoguanylyl(3->5)guanosine => 2 GMP + H+ in the cytosol. Linear diguanylate phosphodiesterase, no gene assigned.
- ATP + GDP <=> ADP + GTP in the cytosol. Nucleoside-diphosphate kinase (ATP:GDP) (EC 2.7.4.6), encoded by WP_077812167.1.
- ATP + UDP <=> ADP + UTP in the cytosol. Nucleoside-diphosphate kinase (ATP:UDP) (EC 2.7.4.6), encoded by WP_077812167.1.
- H2O + UTP => H+ + Diphosphate + UMP in the cytosol. Nucleoside triphosphate pyrophosphorylase (utp) (EC 3.6.1.8), encoded by WP_077813278.1.
- ATP + H+ + Nicotinate D-ribonucleotide <=> Deamino-NAD+ + Diphosphate in the cytosol. Nicotinate-nucleotide adenylyltransferase (EC 2.7.7.18), encoded by WP_077813128.1.
- CMP + H2O => Cytidine + Phosphate in the cytosol. 5'-nucleotidase (CMP) (EC 3.1.3.91), encoded by WP_077813625.1.
- Cytidine + H+ + H2O => Ammonium + Uridine in the cytosol. Cytidine deaminase (EC 3.5.4.5), encoded by WP_077814311.1.
- AMP + H2O => Adenosine + Phosphate in the cytosol. 5'-nucleotidase (AMP) (EC 3.1.3.5), encoded by WP_077813625.1.
- Adenosine + H+ + H2O => Inosine + Ammonium in the cytosol. Adenosine deaminase (EC 3.5.4.4), encoded by WP_077814056.1.
- H2O + Inosine => Hypoxanthine + D-Ribose in the cytosol. Inosine hydrolase (EC 3.2.2.8), encoded by WP_077811468.1.
- H2O + Hypoxanthine + NAD+ => H+ + NADH + Xanthine in the cytosol. Hypoxanthine dehydrogenase (EC 1.17.1.4), encoded by WP_077812469.1 or WP_077813583.1.
- Hypoxanthine + 5-Phospho-alpha-D-ribose 1-diphosphate => IMP + Diphosphate in the cytosol. Hypoxanthine phosphoribosyltransferase (Hypoxanthine) (EC 2.4.2.8), encoded by WP_077812849.1.
- Adenosine + ATP => ADP + AMP + H+ in the cytosol. Adenosine kinase (EC 2.7.1.74), encoded by WP_077811596.1 or WP_077813642.1.
- GTP + H2O => GMP + H+ + Diphosphate in the cytosol. Nucleoside triphosphate pyrophosphorylase (gtp) (EC 3.6.1.8), encoded by WP_077813278.1 or WP_077814338.1.
- ATP + H2O => AMP + H+ + Diphosphate in the cytosol. Nucleoside triphosphate pyrophosphorylase (atp) (EC 3.6.1.8), encoded by WP_077813278.1.
- ADP + Reduced thioredoxin => DADP + H2O + Oxidized thioredoxin in the cytosol. Ribonucleoside-diphosphate reductase (ADP) (EC 1.17.4.1), encoded by WP_077813611.1 or WP_077813770.1 or (WP_077813245.1 and WP_077813246.1).
- ATP + DAMP <=> ADP + DADP in the cytosol. Deoxyadenylate kinase (EC 2.7.4.3), encoded by WP_077811596.1 or WP_077812550.1.
- ATP + DADP <=> ADP + DATP in the cytosol. Nucleoside-diphosphate kinase (ATP:dADP) (EC 2.7.4.6), encoded by WP_077812167.1.
- DATP + H2O => DAMP + H+ + Diphosphate in the cytosol. Nucleoside triphosphate pyrophosphorylase (datp) (EC 3.6.1.19), encoded by WP_077813278.1.
- DAMP + H2O => Deoxyadenosine + Phosphate in the cytosol. 5'-nucleotidase (dAMP) (EC 3.1.3.89), encoded by WP_077813625.1.
- GDP + Reduced thioredoxin => DGDP + H2O + Oxidized thioredoxin in the cytosol. Ribonucleoside-diphosphate reductase (GDP) (EC 1.17.4.1), encoded by WP_077813611.1 or WP_077813770.1 or (WP_077813245.1 and WP_077813246.1).
- ATP + DGMP <=> ADP + DGDP in the cytosol. Deoxyguanylate kinase (dGMP:ATP) (EC 2.7.4.8), encoded by WP_077814174.1.
- ATP + DGDP <=> ADP + DGTP in the cytosol. Nucleoside-diphosphate kinase (ATP:dGDP) (EC 2.7.4.6), encoded by WP_077812167.1.
- DGTP + H2O => DGMP + H+ + Diphosphate in the cytosol. Nucleoside triphosphate pyrophosphorylase (dgtp) (EC 3.6.1.19), encoded by WP_077813278.1 or WP_077814338.1.
- DGMP + H2O => Deoxyguanosine + Phosphate in the cytosol. 5'-nucleotidase (dGMP) (EC 3.1.3.89), encoded by WP_077813625.1.
- DGTP + H2O => Deoxyguanosine + Inorganic triphosphate in the cytosol. Nucleoside triphosphate tripolyhydrolase (EC 3.1.5.1), encoded by WP_077814187.1.
- Reduced thioredoxin + UDP => DUDP + H2O + Oxidized thioredoxin in the cytosol. Ribonucleoside-diphosphate reductase (UDP) (EC 1.17.4.1), encoded by WP_077813611.1 or WP_077813770.1 or (WP_077813245.1 and WP_077813246.1).

Genes: WP_077813625.1, WP_077813731.1, WP_077814056.1, WP_077811596.1, WP_077813642.1, WP_077811772.1, WP_077812473.1, WP_077814275.1, WP_077814311.1, WP_077812699.1, WP_077813474.1, WP_077812550.1, WP_077812964.1, WP_077814174.1, WP_077812158.1, WP_077812484.1, WP_077812559.1, WP_077812957.1, WP_077813211.1, WP_077813689.1, WP_077814485.1, WP_077812814.1, WP_077813045.1, WP_077813479.1, WP_077814126.1, WP_077812849.1, WP_077812469.1, WP_077813583.1, WP_077811468.1, WP_077811825.1, WP_077814020.1, WP_077812167.1, WP_077813128.1, WP_077813278.1, WP_077814338.1, WP_077811637.1, WP_077814187.1, WP_077813324.1, WP_077812187.1, WP_077812457.1, WP_077814226.1, WP_077813611.1, WP_077813770.1, WP_077813245.1, WP_077813246.1, WP_077812196.1, WP_077814324.1, WP_077814504.1

Subsystem: Nucleotide Salvage Pathway